# Nucleotide metabolism > purines > catabolism > allantoate amidohydrolase (AAH)

Organism: Setaria italica
Source: MapMan bin assignment (PLAZA 5.0)

Genes assigned to this bin (1):
- Seita.4G185200

Identifier: 6.1.5.8
Parent bin: Nucleotide metabolism > purines > catabolism
